# Aminoacyl-tRNA biosynthesis - Dolosigranulum savutiense
KEGG pathway dst00970
Organism: Dolosigranulum savutiense (Prokaryotes > Bacteria > Bacilli > Dolosigranulum)
Derived from the reference map by orthology, which does not show that the pathway is active here.
Only part of this genome's gene assignments is listed here.
Class: Genetic Information Processing > Translation

## Reactions
  L-Tyrosine => L-Tyrosyl-tRNA(Tyr). ATP + L-Tyrosine + tRNA(Tyr) <=> AMP + Diphosphate + L-Tyrosyl-tRNA(Tyr) (R02918, EC 6.1.1.1). Catalysed by tyrosyl-tRNA synthetase: tyrS (VUQ06_03295).
  L-Alanine => L-Alanyl-tRNA. ATP + L-Alanine + tRNA(Ala) <=> AMP + Diphosphate + L-Alanyl-tRNA (R03038, EC 6.1.1.7). Catalysed by alanyl-tRNA synthetase: alaS (VUQ06_06295).
  L-Arginine => L-Arginyl-tRNA(Arg). ATP + L-Arginine + tRNA(Arg) <=> AMP + Diphosphate + L-Arginyl-tRNA(Arg) (R03646, EC 6.1.1.19). Catalysed by arginyl-tRNA synthetase: argS (VUQ06_01950), argS (VUQ06_02250).
  L-Asparagine => L-Asparaginyl-tRNA(Asn). ATP + L-Asparagine + tRNA(Asn) <=> AMP + Diphosphate + L-Asparaginyl-tRNA(Asn) (R03648, EC 6.1.1.22). Catalysed by asparaginyl-tRNA synthetase: asnS (VUQ06_00800).
  L-Asparaginyl-tRNA(Asn) => L-Aspartyl-tRNA(Asn). L-Asparaginyl-tRNA(Asn) + L-Glutamate + Orthophosphate + ADP <=> L-Aspartyl-tRNA(Asn) + L-Glutamine + ATP + H2O (R04212, EC 6.3.5.6). Catalysed by aspartyl-tRNA(Asn)/glutamyl-tRNA(Gln) amidotransferase subunit A: gatA (VUQ06_08175); aspartyl-tRNA(Asn)/glutamyl-tRNA(Gln) amidotransferase subunit B: gatB (VUQ06_08180); aspartyl-tRNA(Asn)/glutamyl-tRNA(Gln) amidotransferase subunit C: gatC (VUQ06_08170).
  L-Cysteine => L-Cysteinyl-tRNA(Cys). ATP + L-Cysteine + tRNA(Cys) <=> AMP + Diphosphate + L-Cysteinyl-tRNA(Cys) (R03650, EC 6.1.1.16). Catalysed by cysteinyl-tRNA synthetase: cysS (VUQ06_03470).
  L-Glutamate => L-Glutamyl-tRNA(Gln). ATP + L-Glutamate + tRNA(Gln) <=> AMP + Diphosphate + L-Glutamyl-tRNA(Gln) (R03651, EC 6.1.1.24). Catalysed by nondiscriminating glutamyl-tRNA synthetase: gltX (VUQ06_03705).
  Glutaminyl-tRNA => L-Glutamyl-tRNA(Gln). Glutaminyl-tRNA + L-Glutamate + Orthophosphate + ADP <=> L-Glutamyl-tRNA(Gln) + L-Glutamine + ATP + H2O (R03905, EC 6.3.5.7). Catalysed by aspartyl-tRNA(Asn)/glutamyl-tRNA(Gln) amidotransferase subunit A: gatA; aspartyl-tRNA(Asn)/glutamyl-tRNA(Gln) amidotransferase subunit B: gatB; aspartyl-tRNA(Asn)/glutamyl-tRNA(Gln) amidotransferase subunit C: gatC.
  Glycine => Glycyl-tRNA(Gly). ATP + Glycine + tRNA(Gly) <=> AMP + Diphosphate + Glycyl-tRNA(Gly) (R03654, EC 6.1.1.14). Catalysed by glycyl-tRNA synthetase alpha chain: glyQ (VUQ06_08980); glycyl-tRNA synthetase beta chain: glyS (VUQ06_08975).
  L-Histidine => L-Histidyl-tRNA(His). ATP + L-Histidine + tRNA(His) <=> AMP + Diphosphate + L-Histidyl-tRNA(His) (R03655, EC 6.1.1.21). Catalysed by histidyl-tRNA synthetase: hisS (VUQ06_00050).
  L-Isoleucine => L-Isoleucyl-tRNA(Ile). ATP + L-Isoleucine + tRNA(Ile) <=> AMP + Diphosphate + L-Isoleucyl-tRNA(Ile) (R03656, EC 6.1.1.5). Catalysed by isoleucyl-tRNA synthetase: ileS (VUQ06_07370).
  L-Leucine => L-Leucyl-tRNA. ATP + L-Leucine + tRNA(Leu) <=> AMP + Diphosphate + L-Leucyl-tRNA (R03657, EC 6.1.1.4). Catalysed by leucyl-tRNA synthetase: leuS (VUQ06_08275).
  L-Lysine => L-Lysyl-tRNA. ATP + L-Lysine + tRNA(Lys) <=> AMP + Diphosphate + L-Lysyl-tRNA (R03658, EC 6.1.1.6). Catalysed by lysyl-tRNA synthetase, class II: lysS (VUQ06_04425).
  L-Methionine => L-Methionyl-tRNA. ATP + L-Methionine + tRNA(Met) <=> AMP + Diphosphate + L-Methionyl-tRNA (R03659, EC 6.1.1.10). Catalysed by methionyl-tRNA synthetase: metG (VUQ06_01975).
  L-Methionyl-tRNA + 10-Formyltetrahydrofolate <=> Tetrahydrofolate + N-Formylmethionyl-tRNA (R03940, EC 2.1.2.9). Catalysed by methionyl-tRNA formyltransferase: fmt (VUQ06_01140).
  L-Phenylalanine => L-Phenylalanyl-tRNA(Phe). ATP + L-Phenylalanine + tRNA(Phe) <=> AMP + Diphosphate + L-Phenylalanyl-tRNA(Phe) (R03660, EC 6.1.1.20). Catalysed by phenylalanyl-tRNA synthetase alpha chain: pheS (VUQ06_07755); phenylalanyl-tRNA synthetase beta chain: pheT (VUQ06_07760).
  L-Proline => L-Prolyl-tRNA(Pro). ATP + L-Proline + tRNA(Pro) <=> AMP + Diphosphate + L-Prolyl-tRNA(Pro) (R03661, EC 6.1.1.15). Catalysed by prolyl-tRNA synthetase: VUQ06_00115.
  L-Serine => L-Seryl-tRNA(Ser). ATP + L-Serine + tRNA(Ser) <=> AMP + Diphosphate + L-Seryl-tRNA(Ser) (R03662, EC 6.1.1.11). Catalysed by seryl-tRNA synthetase: serS (VUQ06_02390).
  L-Threonine => L-Threonyl-tRNA(Thr). ATP + L-Threonine + tRNA(Thr) <=> AMP + Diphosphate + L-Threonyl-tRNA(Thr) (R03663, EC 6.1.1.3). Catalysed by threonyl-tRNA synthetase: thrS (VUQ06_00835).
  L-Tryptophan => L-Tryptophanyl-tRNA(Trp). ATP + L-Tryptophan + tRNA(Trp) <=> AMP + Diphosphate + L-Tryptophanyl-tRNA(Trp) (R03664, EC 6.1.1.2). Catalysed by tryptophanyl-tRNA synthetase: trpS (VUQ06_04640).
  L-Aspartate => L-Aspartyl-tRNA(Asp). tRNA(Asp) + L-Aspartate + ATP <=> L-Aspartyl-tRNA(Asp) + Diphosphate + AMP (R05577, EC 6.1.1.12). Catalysed by aspartyl-tRNA synthetase: aspS (VUQ06_00045).
  L-Glutamate => L-Glutamyl-tRNA(Glu). tRNA(Glu) + L-Glutamate + ATP <=> L-Glutamyl-tRNA(Glu) + Diphosphate + AMP (R05578, EC 6.1.1.24). Catalysed by nondiscriminating glutamyl-tRNA synthetase: gltX.
  L-Serine => L-Seryl-tRNA(Sec). ATP + L-Serine + tRNA(Sec) <=> AMP + Diphosphate + L-Seryl-tRNA(Sec) (R08218, EC 6.1.1.11). Catalysed by seryl-tRNA synthetase: serS.
  L-Seryl-tRNA(Sec) => L-Selenocysteinyl-tRNA(Sec). L-Seryl-tRNA(Sec) + Selenophosphoric acid <=> L-Selenocysteinyl-tRNA(Sec) + Orthophosphate (R08219, EC 2.9.1.1). Catalysed by L-seryl-tRNA(Ser) seleniumtransferase: selA (VUQ06_05365).

## Other genes on the map
  VUQ06_06805: tRNA-Asp [K14221]
  VUQ06_05080: tRNA-Phe [K14231]
  VUQ06_05590: tRNA-Tyr [K14236]
  VUQ06_05265: tRNA-Sec [K14238]
